Pathway: Fatty acid biosynthesis - Candidatus Thiodictyon syntrophicum
KEGG pathway tsy00061
Organism: Candidatus Thiodictyon syntrophicum (Prokaryotes > Bacteria > other Gammaproteobacteria > Thiodictyon)
The steps and any description are KEGG's general ones. This genome's genes are matched to them by orthology.
Only part of this genome's gene assignments is listed here.
Class: Metabolism > Lipid metabolism

Fatty acid biosynthesis, elongation (module M00083, complete in this genome)
1. Acetyl-[acyl-carrier protein] + Malonyl-[acyl-carrier protein] => Acetoacetyl-[acp]. Acetyl-[acyl-carrier protein] + Malonyl-[acyl-carrier protein] <=> Acetoacetyl-[acp] + CO2 + Acyl-carrier protein (R04355, EC 2.3.1.179, 2.3.1.41). Catalysed by 3-oxoacyl-[acyl-carrier-protein] synthase I: THSYN_02985; 3-oxoacyl-[acyl-carrier-protein] synthase II: THSYN_16075.
2. Acetoacetyl-[acp] <=> (3R)-3-Hydroxybutanoyl-[acyl-carrier protein]. (3R)-3-Hydroxybutanoyl-[acyl-carrier protein] + NADP+ <=> Acetoacetyl-[acp] + NADPH + H+ (R04533, EC 1.1.1.100). Catalysed by 3-oxoacyl-[acyl-carrier protein] reductase: THSYN_12480, fabG (THSYN_16085), THSYN_19515.
3. (3R)-3-Hydroxybutanoyl-[acyl-carrier protein] <=> But-2-enoyl-[acyl-carrier protein]. (3R)-3-Hydroxybutanoyl-[acyl-carrier protein] <=> But-2-enoyl-[acyl-carrier protein] + H2O (R04428, EC 4.2.1.59, 4.2.1.-). Catalysed by 3-hydroxyacyl-[acyl-carrier protein] dehydratase / trans-2-decenoyl-[acyl-carrier protein] isomerase: THSYN_25740; 3-hydroxyacyl-[acyl-carrier-protein] dehydratase: THSYN_02995, THSYN_21835; 3-hydroxyacyl-thioester dehydratase, animal type: THSYN_31605.
4. But-2-enoyl-[acyl-carrier protein] <=> Butyryl-[acp]. Butyryl-[acp] + NAD+ <=> But-2-enoyl-[acyl-carrier protein] + NADH + H+ (R04429, EC 1.3.1.9). Catalysed by enoyl-[acyl-carrier protein] reductase I: THSYN_06285, THSYN_13045, THSYN_30770. Alternatively: Butyryl-[acp] + NADP+ <=> But-2-enoyl-[acyl-carrier protein] + NADPH + H+ (R04430, EC 1.3.1.10). Catalysed by enoyl-[acyl-carrier protein] reductase I: THSYN_06285, THSYN_13045, THSYN_30770.
5. Butyryl-[acp] + Malonyl-[acyl-carrier protein] => 3-Oxohexanoyl-[acp]. Butyryl-[acp] + Malonyl-[acyl-carrier protein] <=> 3-Oxohexanoyl-[acp] + CO2 + Acyl-carrier protein (R04952, EC 2.3.1.179, 2.3.1.41). Catalysed by 3-oxoacyl-[acyl-carrier-protein] synthase I: THSYN_02985; 3-oxoacyl-[acyl-carrier-protein] synthase II: THSYN_16075.
6. 3-Oxohexanoyl-[acp] <=> (3R)-3-Hydroxyhexanoyl-[acyl-carrier protein]. (3R)-3-Hydroxyhexanoyl-[acyl-carrier protein] + NADP+ <=> 3-Oxohexanoyl-[acp] + NADPH + H+ (R04953, EC 1.1.1.100). Catalysed by 3-oxoacyl-[acyl-carrier protein] reductase: THSYN_12480, fabG, THSYN_19515.
7. (3R)-3-Hydroxyhexanoyl-[acyl-carrier protein] <=> trans-Hex-2-enoyl-[acp]. (3R)-3-Hydroxyhexanoyl-[acyl-carrier protein] <=> trans-Hex-2-enoyl-[acp] + H2O (R04954, EC 4.2.1.59, 4.2.1.-). Catalysed by 3-hydroxyacyl-[acyl-carrier protein] dehydratase / trans-2-decenoyl-[acyl-carrier protein] isomerase: THSYN_25740; 3-hydroxyacyl-[acyl-carrier-protein] dehydratase: THSYN_02995, THSYN_21835; 3-hydroxyacyl-thioester dehydratase, animal type: THSYN_31605.
8. trans-Hex-2-enoyl-[acp] <=> Hexanoyl-[acp]. Hexanoyl-[acp] + NAD+ <=> trans-Hex-2-enoyl-[acp] + NADH + H+ (R04955, EC 1.3.1.9). Catalysed by enoyl-[acyl-carrier protein] reductase I: THSYN_06285, THSYN_13045, THSYN_30770. Alternatively: Hexanoyl-[acp] + NADP+ <=> trans-Hex-2-enoyl-[acp] + NADPH + H+ (R04956, EC 1.3.1.10). Catalysed by enoyl-[acyl-carrier protein] reductase I: THSYN_06285, THSYN_13045, THSYN_30770.
9. Hexanoyl-[acp] + Malonyl-[acyl-carrier protein] => 3-Oxooctanoyl-[acp]. Hexanoyl-[acp] + Malonyl-[acyl-carrier protein] <=> 3-Oxooctanoyl-[acp] + CO2 + Acyl-carrier protein (R04957, EC 2.3.1.179, 2.3.1.41). Catalysed by 3-oxoacyl-[acyl-carrier-protein] synthase I: THSYN_02985; 3-oxoacyl-[acyl-carrier-protein] synthase II: THSYN_16075.
10. 3-Oxooctanoyl-[acp] <=> (3R)-3-Hydroxyoctanoyl-[acyl-carrier protein]. (3R)-3-Hydroxyoctanoyl-[acyl-carrier protein] + NADP+ <=> 3-Oxooctanoyl-[acp] + NADPH + H+ (R04536, EC 1.1.1.100). Catalysed by 3-oxoacyl-[acyl-carrier protein] reductase: THSYN_12480, fabG, THSYN_19515.
11. (3R)-3-Hydroxyoctanoyl-[acyl-carrier protein] <=> trans-Oct-2-enoyl-[acp]. (3R)-3-Hydroxyoctanoyl-[acyl-carrier protein] <=> trans-Oct-2-enoyl-[acp] + H2O (R04537, EC 4.2.1.59, 4.2.1.-). Catalysed by 3-hydroxyacyl-[acyl-carrier protein] dehydratase / trans-2-decenoyl-[acyl-carrier protein] isomerase: THSYN_25740; 3-hydroxyacyl-[acyl-carrier-protein] dehydratase: THSYN_02995, THSYN_21835; 3-hydroxyacyl-thioester dehydratase, animal type: THSYN_31605.
12. trans-Oct-2-enoyl-[acp] <=> Octanoyl-[acp]. Octanoyl-[acp] + NAD+ <=> trans-Oct-2-enoyl-[acp] + NADH + H+ (R04958, EC 1.3.1.9). Catalysed by enoyl-[acyl-carrier protein] reductase I: THSYN_06285, THSYN_13045, THSYN_30770. Alternatively: Octanoyl-[acp] + NADP+ <=> trans-Oct-2-enoyl-[acp] + NADPH + H+ (R04959, EC 1.3.1.10). Catalysed by enoyl-[acyl-carrier protein] reductase I: THSYN_06285, THSYN_13045, THSYN_30770.
13. Octanoyl-[acp] + Malonyl-[acyl-carrier protein] => 3-Oxodecanoyl-[acp]. Octanoyl-[acp] + Malonyl-[acyl-carrier protein] <=> 3-Oxodecanoyl-[acp] + CO2 + Acyl-carrier protein (R04960, EC 2.3.1.179, 2.3.1.41). Catalysed by 3-oxoacyl-[acyl-carrier-protein] synthase I: THSYN_02985; 3-oxoacyl-[acyl-carrier-protein] synthase II: THSYN_16075.
14. 3-Oxodecanoyl-[acp] <=> (3R)-3-Hydroxydecanoyl-[acyl-carrier protein]. (3R)-3-Hydroxydecanoyl-[acyl-carrier protein] + NADP+ <=> 3-Oxodecanoyl-[acp] + NADPH (R04534, EC 1.1.1.100). Catalysed by 3-oxoacyl-[acyl-carrier protein] reductase: THSYN_12480, fabG, THSYN_19515.
15. (3R)-3-Hydroxydecanoyl-[acyl-carrier protein] <=> trans-Dec-2-enoyl-[acp]. (3R)-3-Hydroxydecanoyl-[acyl-carrier protein] <=> trans-Dec-2-enoyl-[acp] + H2O (R04535, EC 4.2.1.59, 4.2.1.-). Catalysed by 3-hydroxyacyl-[acyl-carrier protein] dehydratase / trans-2-decenoyl-[acyl-carrier protein] isomerase: THSYN_25740; 3-hydroxyacyl-[acyl-carrier-protein] dehydratase: THSYN_02995, THSYN_21835; 3-hydroxyacyl-thioester dehydratase, animal type: THSYN_31605.
16. trans-Dec-2-enoyl-[acp] <=> Decanoyl-[acp]. Decanoyl-[acp] + NAD+ <=> trans-Dec-2-enoyl-[acp] + NADH + H+ (R04961, EC 1.3.1.9). Catalysed by enoyl-[acyl-carrier protein] reductase I: THSYN_06285, THSYN_13045, THSYN_30770. Alternatively: Decanoyl-[acp] + NADP+ <=> trans-Dec-2-enoyl-[acp] + NADPH + H+ (R04962, EC 1.3.1.10). Catalysed by enoyl-[acyl-carrier protein] reductase I: THSYN_06285, THSYN_13045, THSYN_30770.
17. Decanoyl-[acp] + Malonyl-[acyl-carrier protein] => 3-Oxododecanoyl-[acp]. Decanoyl-[acp] + Malonyl-[acyl-carrier protein] <=> 3-Oxododecanoyl-[acp] + CO2 + Acyl-carrier protein (R04963, EC 2.3.1.179, 2.3.1.41). Catalysed by 3-oxoacyl-[acyl-carrier-protein] synthase I: THSYN_02985; 3-oxoacyl-[acyl-carrier-protein] synthase II: THSYN_16075.
18. 3-Oxododecanoyl-[acp] <=> (3R)-3-Hydroxydodecanoyl-[acyl-carrier protein]. (3R)-3-Hydroxydodecanoyl-[acyl-carrier protein] + NADP+ <=> 3-Oxododecanoyl-[acp] + NADPH + H+ (R04964, EC 1.1.1.100). Catalysed by 3-oxoacyl-[acyl-carrier protein] reductase: THSYN_12480, fabG, THSYN_19515.
19. (3R)-3-Hydroxydodecanoyl-[acyl-carrier protein] <=> trans-Dodec-2-enoyl-[acp]. (3R)-3-Hydroxydodecanoyl-[acyl-carrier protein] <=> trans-Dodec-2-enoyl-[acp] + H2O (R04965, EC 4.2.1.59, 4.2.1.-). Catalysed by 3-hydroxyacyl-[acyl-carrier protein] dehydratase / trans-2-decenoyl-[acyl-carrier protein] isomerase: THSYN_25740; 3-hydroxyacyl-[acyl-carrier-protein] dehydratase: THSYN_02995, THSYN_21835; 3-hydroxyacyl-thioester dehydratase, animal type: THSYN_31605.
20. trans-Dodec-2-enoyl-[acp] <=> Dodecanoyl-[acyl-carrier protein]. Dodecanoyl-[acyl-carrier protein] + NAD+ <=> trans-Dodec-2-enoyl-[acp] + NADH + H+ (R04724, EC 1.3.1.9). Catalysed by enoyl-[acyl-carrier protein] reductase I: THSYN_06285, THSYN_13045, THSYN_30770. Alternatively: Dodecanoyl-[acyl-carrier protein] + NADP+ <=> trans-Dodec-2-enoyl-[acp] + NADPH + H+ (R04725, EC 1.3.1.10). Catalysed by enoyl-[acyl-carrier protein] reductase I: THSYN_06285, THSYN_13045, THSYN_30770.
21. Dodecanoyl-[acyl-carrier protein] + Malonyl-[acyl-carrier protein] => 3-Oxotetradecanoyl-[acp]. Dodecanoyl-[acyl-carrier protein] + Malonyl-[acyl-carrier protein] <=> 3-Oxotetradecanoyl-[acp] + CO2 + Acyl-carrier protein (R04726, EC 2.3.1.179, 2.3.1.41). Catalysed by 3-oxoacyl-[acyl-carrier-protein] synthase I: THSYN_02985; 3-oxoacyl-[acyl-carrier-protein] synthase II: THSYN_16075.
22. 3-Oxotetradecanoyl-[acp] <=> (3R)-3-Hydroxytetradecanoyl-[acyl-carrier protein]. (3R)-3-Hydroxytetradecanoyl-[acyl-carrier protein] + NADP+ <=> 3-Oxotetradecanoyl-[acp] + NADPH + H+ (R04566, EC 1.1.1.100). Catalysed by 3-oxoacyl-[acyl-carrier protein] reductase: THSYN_12480, fabG, THSYN_19515.
23. (3R)-3-Hydroxytetradecanoyl-[acyl-carrier protein] <=> trans-Tetradec-2-enoyl-[acp]. (3R)-3-Hydroxytetradecanoyl-[acyl-carrier protein] <=> trans-Tetradec-2-enoyl-[acp] + H2O (R04568, EC 4.2.1.59, 4.2.1.-). Catalysed by 3-hydroxyacyl-[acyl-carrier protein] dehydratase / trans-2-decenoyl-[acyl-carrier protein] isomerase: THSYN_25740; 3-hydroxyacyl-[acyl-carrier-protein] dehydratase: THSYN_02995, THSYN_21835; 3-hydroxyacyl-thioester dehydratase, animal type: THSYN_31605.
24. trans-Tetradec-2-enoyl-[acp] <=> Tetradecanoyl-[acp]. Tetradecanoyl-[acp] + NAD+ <=> trans-Tetradec-2-enoyl-[acp] + NADH + H+ (R04966, EC 1.3.1.9). Catalysed by enoyl-[acyl-carrier protein] reductase I: THSYN_06285, THSYN_13045, THSYN_30770. Alternatively: Tetradecanoyl-[acp] + NADP+ <=> trans-Tetradec-2-enoyl-[acp] + NADPH + H+ (R04967, EC 1.3.1.10). Catalysed by enoyl-[acyl-carrier protein] reductase I: THSYN_06285, THSYN_13045, THSYN_30770.
25. Tetradecanoyl-[acp] + Malonyl-[acyl-carrier protein] => 3-Oxohexadecanoyl-[acp]. Tetradecanoyl-[acp] + Malonyl-[acyl-carrier protein] <=> 3-Oxohexadecanoyl-[acp] + CO2 + Acyl-carrier protein (R04968, EC 2.3.1.179, 2.3.1.41). Catalysed by 3-oxoacyl-[acyl-carrier-protein] synthase I: THSYN_02985; 3-oxoacyl-[acyl-carrier-protein] synthase II: THSYN_16075.
26. 3-Oxohexadecanoyl-[acp] <=> (3R)-3-Hydroxypalmitoyl-[acyl-carrier protein]. (3R)-3-Hydroxypalmitoyl-[acyl-carrier protein] + NADP+ <=> 3-Oxohexadecanoyl-[acp] + NADPH + H+ (R04543, EC 1.1.1.100). Catalysed by 3-oxoacyl-[acyl-carrier protein] reductase: THSYN_12480, fabG, THSYN_19515.
27. (3R)-3-Hydroxypalmitoyl-[acyl-carrier protein] <=> trans-Hexadec-2-enoyl-[acp]. (3R)-3-Hydroxypalmitoyl-[acyl-carrier protein] <=> trans-Hexadec-2-enoyl-[acp] + H2O (R04544, EC 4.2.1.59, 4.2.1.-). Catalysed by 3-hydroxyacyl-[acyl-carrier protein] dehydratase / trans-2-decenoyl-[acyl-carrier protein] isomerase: THSYN_25740; 3-hydroxyacyl-[acyl-carrier-protein] dehydratase: THSYN_02995, THSYN_21835; 3-hydroxyacyl-thioester dehydratase, animal type: THSYN_31605.
28. trans-Hexadec-2-enoyl-[acp] <=> Hexadecanoyl-[acp]. Hexadecanoyl-[acp] + NAD+ <=> trans-Hexadec-2-enoyl-[acp] + NADH + H+ (R04969, EC 1.3.1.9). Catalysed by enoyl-[acyl-carrier protein] reductase I: THSYN_06285, THSYN_13045, THSYN_30770. Alternatively: Hexadecanoyl-[acp] + NADP+ <=> trans-Hexadec-2-enoyl-[acp] + NADPH + H+ (R04970, EC 1.3.1.10). Catalysed by enoyl-[acyl-carrier protein] reductase I: THSYN_06285, THSYN_13045, THSYN_30770.

Fatty acid biosynthesis, initiation (module M00082, complete in this genome)
1. Acetyl-CoA <=> Malonyl-CoA. ATP + Acetyl-CoA + HCO3- <=> ADP + Orthophosphate + Malonyl-CoA (R00742, EC 6.4.1.2). Catalysed by acetyl-CoA carboxylase, biotin carboxylase subunit: THSYN_28630; acetyl-CoA carboxylase carboxyl transferase subunit alpha: THSYN_08485; acetyl-CoA carboxylase carboxyl transferase subunit beta: THSYN_10830; acetyl-CoA carboxylase biotin carboxyl carrier protein: THSYN_28625.
2. Malonyl-CoA => Malonyl-[acyl-carrier protein]. Malonyl-CoA + Acyl-carrier protein <=> CoA + Malonyl-[acyl-carrier protein] (R01626, EC 2.3.1.39). Catalysed by [acyl-carrier-protein] S-malonyltransferase: THSYN_16090.
3. From the substrate of step 1: Acetyl-CoA => Acetyl-[acyl-carrier protein]. Reaction R01624.
4. Acetyl-[acyl-carrier protein] + Malonyl-[acyl-carrier protein] => Acetoacetyl-[acp]. Reaction R04355 (THSYN_02985, THSYN_16075), as in step 1 of module M00083.
  Alternative to steps 3-4: Acetyl-CoA + Malonyl-[acyl-carrier protein] => Acetoacetyl-[acp]. Acetyl-CoA + Malonyl-[acyl-carrier protein] <=> Acetoacetyl-[acp] + CoA + CO2 (R10707, EC 2.3.1.180). Catalysed by 3-oxoacyl-[acyl-carrier-protein] synthase III: THSYN_02905, THSYN_16095, THSYN_22950, THSYN_22960.

Further reactions
  Hexadecanoic acid => Palmitoyl-CoA. ATP + Hexadecanoic acid + CoA <=> AMP + Palmitoyl-CoA + Diphosphate (R01280, EC 6.2.1.3). Catalysed by long-chain-fatty-acid---CoA ligase: THSYN_01850, THSYN_21765.
  Acyl-[acyl-carrier protein] + Malonyl-[acyl-carrier protein] => 3-Oxoacyl-[acyl-carrier protein]. Acyl-[acyl-carrier protein] + Malonyl-[acyl-carrier protein] <=> 3-Oxoacyl-[acyl-carrier protein] + CO2 + Acyl-carrier protein (R02768, EC 2.3.1.179, 2.3.1.41). Catalysed by 3-oxoacyl-[acyl-carrier-protein] synthase I: THSYN_02985; 3-oxoacyl-[acyl-carrier-protein] synthase II: THSYN_16075.
  3-Oxoacyl-[acyl-carrier protein] <=> (3R)-3-Hydroxyacyl-[acyl-carrier protein]. (3R)-3-Hydroxyacyl-[acyl-carrier protein] + NADP+ <=> 3-Oxoacyl-[acyl-carrier protein] + NADPH + H+ (R02767, EC 1.1.1.100). Catalysed by 3-oxoacyl-[acyl-carrier protein] reductase: THSYN_12480, fabG, THSYN_19515.
  (3R)-3-Hydroxyacyl-[acyl-carrier protein] <=> trans-2,3-Dehydroacyl-[acyl-carrier protein]. (3R)-3-Hydroxyacyl-[acyl-carrier protein] <=> trans-2,3-Dehydroacyl-[acyl-carrier protein] + H2O (R10208, EC 4.2.1.59, 4.2.1.-). Catalysed by 3-hydroxyacyl-[acyl-carrier protein] dehydratase / trans-2-decenoyl-[acyl-carrier protein] isomerase: THSYN_25740; 3-hydroxyacyl-[acyl-carrier-protein] dehydratase: THSYN_02995, THSYN_21835; 3-hydroxyacyl-thioester dehydratase, animal type: THSYN_31605.
  trans-2,3-Dehydroacyl-[acyl-carrier protein] <=> Acyl-[acyl-carrier protein]. Acyl-[acyl-carrier protein] + NAD+ <=> trans-2,3-Dehydroacyl-[acyl-carrier protein] + NADH + H+ (R01403, EC 1.3.1.9). Catalysed by enoyl-[acyl-carrier protein] reductase I: THSYN_06285, THSYN_13045, THSYN_30770.
  trans-2,3-Dehydroacyl-[acyl-carrier protein] <=> Acyl-[acyl-carrier protein]. Acyl-[acyl-carrier protein] + NADP+ <=> trans-2,3-Dehydroacyl-[acyl-carrier protein] + NADPH + H+ (R01404, EC 1.3.1.10). Catalysed by enoyl-[acyl-carrier protein] reductase I: THSYN_06285, THSYN_13045, THSYN_30770.
  Hexadecanoyl-[acp] + Malonyl-[acyl-carrier protein] => 3-Oxostearoyl-[acp]. Hexadecanoyl-[acp] + Malonyl-[acyl-carrier protein] <=> 3-Oxostearoyl-[acp] + Acyl-carrier protein + CO2 (R07762, EC 2.3.1.179, 2.3.1.41). Catalysed by 3-oxoacyl-[acyl-carrier-protein] synthase I: THSYN_02985; 3-oxoacyl-[acyl-carrier-protein] synthase II: THSYN_16075.
  3-Oxostearoyl-[acp] <=> (3R)-3-Hydroxyoctadecanoyl-[acyl-carrier protein]. 3-Oxostearoyl-[acp] + NADPH + H+ <=> (3R)-3-Hydroxyoctadecanoyl-[acyl-carrier protein] + NADP+ (R07763, EC 1.1.1.100). Catalysed by 3-oxoacyl-[acyl-carrier protein] reductase: THSYN_12480, fabG, THSYN_19515.
  (3R)-3-Hydroxyoctadecanoyl-[acyl-carrier protein] <=> (2E)-Octadecenoyl-[acp]. (3R)-3-Hydroxyoctadecanoyl-[acyl-carrier protein] <=> (2E)-Octadecenoyl-[acp] + H2O (R07764, EC 2.3.1.-, 4.2.1.-). Catalysed by 3-hydroxyacyl-[acyl-carrier-protein] dehydratase: THSYN_02995, THSYN_21835.
  (2E)-Octadecenoyl-[acp] <=> Octadecanoyl-[acyl-carrier protein]. (2E)-Octadecenoyl-[acp] + NADH + H+ <=> Octadecanoyl-[acyl-carrier protein] + NAD+ (R07765, EC 1.3.1.9). Catalysed by enoyl-[acyl-carrier protein] reductase I: THSYN_06285, THSYN_13045, THSYN_30770.
  trans-Dec-2-enoyl-[acp] <=> cis-Dec-3-enoyl-[acp] (R07639, EC 5.3.3.14). Catalysed by 3-hydroxyacyl-[acyl-carrier protein] dehydratase / trans-2-decenoyl-[acyl-carrier protein] isomerase: THSYN_25740.
  Long-chain fatty acid => Long-chain acyl-CoA. ATP + Long-chain fatty acid + CoA <=> AMP + Diphosphate + Long-chain acyl-CoA (R00390, EC 6.2.1.3). Catalysed by long-chain-fatty-acid---CoA ligase: THSYN_01850, THSYN_21765.

Modules complete in this genome
  beta-Oxidation, acyl-CoA synthesis (M00086)
  Fatty acid biosynthesis, initiation (M00082)
  Fatty acid biosynthesis, elongation (M00083)
